Organism: Geodermatophilus obscurus DSM 43160. Proteins placed by automatic annotation (unreviewed entries).

Sub-pathway: L-seryl-tRNA(Sec) from L-serine and tRNA(Sec)
Step 1 of 1: serine--tRNA ligase (EC 6.1.1.11). Genes: serS (Gobs_0278, D2S4X0)
  tRNA(Ser) + L-serine + ATP = L-seryl-tRNA(Ser) + AMP + diphosphate + H(+) [RHEA:12292]
  tRNA(Sec) + L-serine + ATP = L-seryl-tRNA(Sec) + AMP + diphosphate + H(+) [RHEA:42580]

Sub-pathway: selenocysteinyl-tRNA(Sec) from L-seryl-tRNA(Sec) (bacterial route)
Step 1 of 1: L-seryl-tRNA(Sec) selenium transferase (EC 2.9.1.1). Genes: selA (Gobs_1631, D2SCW3)
  L-seryl-tRNA(Sec) + selenophosphate + H(+) = L-selenocysteinyl-tRNA(Sec) + phosphate [RHEA:22728]

Pathway: selenocysteinyl-tRNA(Sec) biosynthesis (aminoacyl-trna biosynthesis) in Geodermatophilus obscurus DSM 43160.
